Organism: Corynebacterium pyruviciproducens ATCC BAA-1742. Proteins placed by automatic annotation (unreviewed entries).

Other members. Genes: lspA (HMPREF1219_00938, S2Z047)

Pathway: lipoprotein biosynthesis (signal peptide cleavage) (protein modification) in Corynebacterium pyruviciproducens ATCC BAA-1742.
